RNA processing > organelle machinery > pre-mRNA splicing > plastidial RNA splicing > group-II intron splicing > maturase (MatK)
Brassica rapa, MapMan bin assignment (PLAZA 5.0)

Identifier: 16.11.4.1.1.1
Parent bin: RNA processing > organelle machinery > pre-mRNA splicing > plastidial RNA splicing > group-II intron splicing

Genes assigned to this bin (3):
- BraSC143t45676Z
- BraSC151t45687Z
- BraSC25t45889Z
